Pathway: Autophagy - other - Malassezia sympodialis
KEGG pathway msym04136
Organism: Malassezia sympodialis (Eukaryotes > Fungi > Basidiomycetes > Malasseziomycetes)
Projected from a reference pathway through KEGG orthologs, so not all of it need apply to this organism.
Class: Cellular Processes > Transport and catabolism

[Interactions and regulation (reference wiring, genes placed by orthology)]
- MSY001_1589 [RAPTOR] binds MSY001_0395 [MTOR].
- MSY001_0395 [MTOR] binds MSY001_3046 [MLST8].
- The complex of MSY001_1589 [RAPTOR] + MSY001_0395 [MTOR] + MSY001_3046 [MLST8] inhibits the complex of MSY001_1231 [ULK2] + MSY001_2442 [ATG13] by phosphorylation.
- The complex of MSY001_1589 [RAPTOR] + MSY001_0395 [MTOR] + MSY001_3046 [MLST8] activates MSY001_3165 [IGBP1].
- MSY001_3165 [IGBP1] activates MSY001_1489 [PPP2C].
- MSY001_1489 [PPP2C] inhibits the complex of MSY001_1231 [ULK2] + MSY001_2442 [ATG13] by dephosphorylation.
- MSY001_1231 [ULK2] activates MSY001_2442 [ATG13].
- MSY001_0715 [PIK3C3] activates 1-Phosphatidyl-D-myo-inositol by phosphorylation.

[Genes]
- MSY001_1589: uncharacterized protein [K07204]
- MSY001_0395: uncharacterized protein [K07203; EC 2.7.11.1]
- MSY001_3046: uncharacterized protein [K08266]
- MSY001_1231: uncharacterized protein [K08269; EC 2.7.11.1]
- MSY001_2442: uncharacterized protein [K08331]
- MSY001_3165: uncharacterized protein [K17606]
- MSY001_1489: uncharacterized protein [K04382; EC 3.1.3.16]
- MSY001_0715: uncharacterized protein [K00914; EC 2.7.1.137]
